L-proline biosynthesis in Chryseobacterium defluvii

Class: Amino-acid biosynthesis. Proteins placed by automatic annotation (unreviewed entries).

Sub-pathway: L-proline from L-glutamate 5-semialdehyde
Step 1 of 1: pyrroline-5-carboxylate reductase (EC 1.5.1.2). Genes: proC (HNP38_001590, A0A840KEA1)
  L-proline + NAD(+) = (S)-1-pyrroline-5-carboxylate + NADH + 2 H(+) [RHEA:14105]
  L-proline + NADP(+) = (S)-1-pyrroline-5-carboxylate + NADPH + 2 H(+) [RHEA:14109]
Step 1 of 1: pyrroline-5-carboxylate reductase (EC 1.5.1.2). Genes: proC (BCF58_0434, A0A495SLU2)
  L-proline + NADP(+) = (S)-1-pyrroline-5-carboxylate + NADPH + 2 H(+) [RHEA:14109]
  L-proline + NAD(+) = (S)-1-pyrroline-5-carboxylate + NADH + 2 H(+) [RHEA:14105]

Not placed at a step:
Other members. Genes: BCF58_0060 (A0A495SKQ6), HNP38_002947 (A0A840KE15)
